# Degradation of flavonoids - Paenibacillus mucilaginosus KNP414
KEGG pathway pms00946
Organism: Paenibacillus mucilaginosus KNP414 (Prokaryotes > Bacteria > Bacilli > Paenibacillus)
Derived from the reference map by orthology, which does not show that the pathway is active here.
Class: Metabolism > Biosynthesis of other secondary metabolites

Flavonoids are polyphenolic compounds with the C6-C3-C6 skeleton structure. Natural flavonoids, including their O-glycoside and C-glycoside forms, are synthesized as plant secondary metabolites and thus ubiquitously found in foods of plant origin. Because of the potential health benefits of dietary flavonoids, there has been much interest in characterizing the involvement of gut microbiome and identifying key metabolites and their interactions. For example, equol metabolized from soy products is known to have estrogenic activity.

Reactions
* Daidzin => Daidzein. Daidzin + H2O <=> Daidzein + beta-D-Glucose (R13051, EC 3.2.1.21). Catalysed by beta-glucosidase: KNP414_04223, bglB (KNP414_01382), KNP414_01385, KNP414_01844, KNP414_05526, gluA (KNP414_03467); beta-glucosidase: KNP414_03656, bglA (KNP414_03345), KNP414_03863.
* Genistin => Genistein. Genistin + H2O <=> Genistein + beta-D-Glucose (R13052, EC 3.2.1.21). Catalysed by beta-glucosidase: KNP414_04223, bglB, KNP414_01385, KNP414_01844, KNP414_05526, gluA; beta-glucosidase: KNP414_03656, bglA, KNP414_03863.
* Rutin => Isoquercitrin. Rutin + H2O <=> Isoquercitrin + beta-L-Rhamnose (R13063, EC 3.2.1.40). Catalysed by alpha-L-rhamnosidase: KNP414_02275, KNP414_01849, KNP414_02108, KNP414_03658, KNP414_04752, KNP414_04381, KNP414_01846, KNP414_03204, KNP414_04757, KNP414_05942.
* Isoquercitrin => Quercetin. Isoquercitrin + H2O <=> Quercetin + beta-D-Glucose (R13065, EC 3.2.1.21). Catalysed by beta-glucosidase: KNP414_04223, bglB, KNP414_01385, KNP414_01844, KNP414_05526, gluA; beta-glucosidase: KNP414_03656, bglA, KNP414_03863.
* Naringin => Naringenin 7-O-beta-D-glucoside. Naringin + H2O <=> Naringenin 7-O-beta-D-glucoside + beta-L-Rhamnose (R13064, EC 3.2.1.40). Catalysed by alpha-L-rhamnosidase: KNP414_02275, KNP414_01849, KNP414_02108, KNP414_03658, KNP414_04752, KNP414_04381, KNP414_01846, KNP414_03204, KNP414_04757, KNP414_05942.
* Naringenin 7-O-beta-D-glucoside => Naringenin. Naringenin 7-O-beta-D-glucoside + H2O <=> Naringenin + beta-D-Glucose (R13081, EC 3.2.1.21). Catalysed by beta-glucosidase: KNP414_04223, bglB, KNP414_01385, KNP414_01844, KNP414_05526, gluA; beta-glucosidase: KNP414_03656, bglA, KNP414_03863.
